Molybdopterin biosynthesis in Shewanella mangrovi

Class: Cofactor biosynthesis. Proteins placed by automatic annotation (unreviewed entries).

Member: molybdopterin synthase (EC 2.8.1.12). Genes: HR45_09280 (A0A094JYT8)
  2 [molybdopterin-synthase sulfur-carrier protein]-C-terminal-Gly-aminoethanethioate + cyclic pyranopterin phosphate + H2O = molybdopterin + 2 [molybdopterin-synthase sulfur-carrier protein]-C-terminal Gly-Gly + 2 H(+) [RHEA:26333]
Member: molybdopterin adenylyltransferase (EC 2.7.7.75). Genes: HR45_17405 (A0A094J8M4)
  molybdopterin + ATP + H(+) = adenylyl-molybdopterin + diphosphate [RHEA:31331]
Member: molybdopterin molybdotransferase (EC 2.10.1.1). Genes: HR45_19085 (A0A094J7R5), HR45_09485 (A0A094JCJ8)
  adenylyl-molybdopterin + molybdate = Mo-molybdopterin + AMP + H(+) [RHEA:35047]
Member: GTP 3',8-cyclase (EC 4.1.99.22). Genes: moaA (HR45_09265, A0A094LQZ1)
  GTP + AH2 + S-adenosyl-L-methionine = (8S)-3',8-cyclo-7,8-dihydroguanosine 5'-triphosphate + 5'-deoxyadenosine + L-methionine + A + H(+) [RHEA:49576]
Member: cyclic pyranopterin monophosphate synthase (EC 4.6.1.17). Genes: moaC (HR45_09270, A0A094JHT9)
  (8S)-3',8-cyclo-7,8-dihydroguanosine 5'-triphosphate = cyclic pyranopterin phosphate + diphosphate [RHEA:49580]
Other members. Genes: HR45_09275 (A0A094JCF8)
